# Citrobacter sp. RHBSTW-00944

Carbohydrate-active enzymes of this genome, by CAZy family (locus or protein name [GenBank protein]).
Taxonomy ID: 2742671
Lineage: cellular organisms; Bacteria; Pseudomonadati; Pseudomonadota; Gammaproteobacteria; Enterobacterales; Enterobacteriaceae; Citrobacter; unclassified Citrobacter
Glycoside Hydrolases (GH) in 65 proteins; GlycosylTransferases (GT) in 42 proteins; Carbohydrate Esterases (CE) in 5 proteins; Carbohydrate-Binding Modules (CBM) in 10 proteins

GH1
  HV334_19995 (BglA) [QLO85922.1]
  HV334_05440 [QLO83315.1]
  HV334_06825 [QLO83557.1]
  HV334_00205 [QLO82376.1]
GH2
  HV334_18830 [QLO85717.1]
  HV334_21390 (EbgA) [QLO86162.1]
GH3
  HV334_14790 (NagZ) [QLO84979.1]
  HV334_09145 (BglX) [QLO83979.1]
GH4
  HV334_00070 [QLO82349.1]
  HV334_13935 [QLO84838.1]
  HV334_01860 (MelA) [QLO82675.1]
  HV334_06695 [QLO83533.1]
  HV334_02640 [QLO82812.1]
GH5
  HV334_02530 [QLO82790.1]
GH13
  HV334_02855 (TreC) [QLO82846.1]
  HV334_10170 (AmyA) [QLO84165.1]
  HV334_21410 [QLO86166.1]
  HV334_11800 [QLO84457.1]
  HV334_23670 (MalS) [QLO86584.1]
GH18
  HV334_14100 [QLO84867.1]
  HV334_03665 [QLO82992.1]
  HV334_24970 [QLO86814.1]
GH19
  HV334_19350 [QLO85809.1]
  HV334_10775 [QLO84279.1]
GH23
  HV334_20325 (MltC) [QLO85978.1]
  HV334_03525 (SltY) [QLO82966.1]
  HV334_11155 (EmtA) [QLO84348.1]
  HV334_19250 [QLO85790.1]
  HV334_06480 (MltF) [QLO83491.1]
GH23+CBM50+CBM50
  HV334_04655 (MltD) [QLO83174.1]
GH24
  HV334_23420 [QLO86536.1]
  HV334_08665 [QLO83889.1]
  HV334_06020 [QLO83416.1]
  HV334_00675 [QLO82465.1]
GH31
  HV334_03655 [QLO82990.1]
  HV334_24055 (YicI) [QLO86657.1]
GH32
  HV334_19060 [QLO85755.1]
GH36
  HV334_04235 [QLO86859.1]
GH37
  HV334_11170 [QLO84351.1]
  HV334_23405 (TreF) [QLO86533.1]
GH38
  HV334_00485 [QLO82430.1]
  HV334_16765 (MngB) [QLO85342.1]
GH43
  HV334_04175 [QLO83086.1]
GH43+CBM91
  HV334_13330 [QLO84729.1]
GH65
  HV334_11835 [QLO84462.1]
GH73
  HV334_14995 (FlgJ) [QLO85014.1]
GH77
  HV334_22935 (MalQ) [QLO86448.1]
GH78
  HV334_10515 [QLO84229.1]
GH88
  HV334_00380 [QLO82409.1]
GH102
  HV334_04825 (MltA) [QLO83203.1]
GH103
  HV334_05515 (MltB) [QLO83328.1]
GH105
  HV334_10540 [QLO84233.1]
GH130
  HV334_21405 [QLO86165.1]
GH186
  HV334_15150 (MdoG) [QLO85043.1]
  HV334_12150 [QLO84517.1]
GHnc
  HV334_23665 [QLO86583.1]
  HV334_00120 [QLO82359.1]
  HV334_14920 (YceG) [QLO84999.1]
GT2
  HV334_09505 (WcaA) [QLO84045.1]
  HV334_23830 [QLO87036.1]
  HV334_09525 (WcaE) [QLO84049.1]
  HV334_05835 [QLO83382.1]
  HV334_15145 (MdoH) [QLO85042.1]
  HV334_19845 (fragment) [QLO85895.1]
  HV334_08255 (ArnC) [QLO83814.1]
GT4
  HV334_23875 [QLO86623.1]
  HV334_09620 [QLO84067.1]
  HV334_19890 (TviE) [QLO87009.1]
  HV334_05840 [QLO83383.1]
  HV334_09625 [QLO84068.1]
  HV334_09580 (WcaL) [QLO84059.1]
  HV334_23895 [QLO86627.1]
  HV334_09550 (WcaI) [QLO84054.1]
  HV334_05845 [QLO83384.1]
GT5
  HV334_22975 (GlgA) [QLO86455.1]
GT8
  HV334_23880 [QLO86624.1]
  HV334_23885 (WaaO) [QLO86625.1]
GT9
  HV334_23900 (RfaQ) [QLO86628.1]
  HV334_23865 (RfaC) [QLO86622.1]
  HV334_23860 (RfaF) [QLO86621.1]
GT19
  HV334_04505 (LpxB) [QLO83150.1]
GT20
  HV334_10410 (OtsA) [QLO84209.1]
GT25
  HV334_09615 [QLO84066.1]
GT26
  HV334_24610 (RffM) [QLO86750.1]
GT28
  HV334_04075 (MurG) [QLO83066.1]
GT30
  HV334_23905 (WaaA) [QLO86629.1]
GT35
  HV334_22940 (MalP) [QLO86449.1]
  HV334_22970 (GlgP) [QLO86454.1]
GT51
  HV334_22835 (MrcA) [QLO86428.1]
  HV334_04350 (MrcB) [QLO83119.1]
  HV334_06715 (PbpC) [QLO83536.1]
  HV334_21985 (MtgA) [QLO86272.1]
GT56
  HV334_24620 [QLO86752.1]
GT83
  HV334_08240 (ArnT) [QLO83811.1]
GT84+GH189+GH94
  HV334_14650 [QLO84956.1]
GT119
  HV334_04070 (FtsW) [QLO83065.1]
  HV334_17255 (MrdB) [QLO85427.1]
GT120
  HV334_24615 (WzyE) [QLO86751.1]
GT121
  HV334_23870 (RfaL) [QLO87037.1]
GTnc
  HV334_09515 (WcaC) [QLO84047.1]
CE4+GH153
  HV334_19850 (PgaB) [QLO85896.1]
CE8
  HV334_16410 [QLO85282.1]
CE9
  HV334_07365 [QLO83654.1]
  HV334_17080 (NagA) [QLO85399.1]
CE11
  HV334_04105 (LpxC) [QLO83072.1]
CBM5+CBM5+GH18
  HV334_01020 [QLO82529.1]
CBM34+GH13
  HV334_18555 (MalZ) [QLO85666.1]
CBM48+GH13
  HV334_22990 (GlgB) [QLO86458.1]
  HV334_22985 (GlgX) [QLO86457.1]
CBM50
  HV334_14480 (MepM) [QLO84933.1]
  HV334_19925 [QLO85909.1]
  HV334_05195 (NlpD) [QLO83273.1]
  HV334_05705 (LysM) [QLO83359.1]